Dimethylallyl diphosphate biosynthesis in Arthrobacter cheniae

Class: Isoprenoid biosynthesis. Proteins placed by automatic annotation (unreviewed entries).

Sub-pathway: dimethylallyl diphosphate from (2E)-4-hydroxy-3-methylbutenyl diphosphate
Step 1 of 1: 4-hydroxy-3-methylbut-2-enyl diphosphate reductase (EC 1.17.7.4). Genes: ispH (D6T63_12785, A0A3A5M5I3)
  dimethylallyl diphosphate + 2 oxidized [2Fe-2S]-[ferredoxin] + H2O = (2E)-4-hydroxy-3-methylbut-2-enyl diphosphate + 2 reduced [2Fe-2S]-[ferredoxin] + 2 H(+) [RHEA:24825]
  isopentenyl diphosphate + 2 oxidized [2Fe-2S]-[ferredoxin] + H2O = (2E)-4-hydroxy-3-methylbut-2-enyl diphosphate + 2 reduced [2Fe-2S]-[ferredoxin] + 2 H(+) [RHEA:24488]

Sub-pathway: dimethylallyl diphosphate from isopentenyl diphosphate
Step 1 of 1: isopentenyl-diphosphate Delta-isomerase (EC 5.3.3.2). Genes: idi (D6T63_00595, A0A3A5M5J8)
  isopentenyl diphosphate = dimethylallyl diphosphate [RHEA:23284]
